Sulfur metabolism - Flagellimonas ulvae
KEGG pathway fue00920
Organism: Flagellimonas ulvae (Prokaryotes > Bacteria > Bacteroidota > Flagellimonas)
Derived from the reference map by orthology, which does not show that the pathway is active here.
Only part of this genome's gene assignments is listed here.
Class: Metabolism > Energy metabolism

Sulfur is an essential element for life and the metabolism of organic sulfur compounds plays an important role in the global sulfur cycle. Sulfur occurs in various oxidation states ranging from +6 in sulfate to -2 in sulfide (H2S). Sulfate reduction can occur in both an energy consuming assimilatory pathway and an energy producing dissimilatory pathway. The assimilatory pathway, which is found in a wide range of organisms, produces reduced sulfur compounds for the biosynthesis of S-containing amino acids and does not lead to direct excretion of sulfide. In the dissimilatory pathway, which is restricted to obligatory anaerobic bacterial and archaeal lineages, sulfate (or sulfur) is the terminal electron acceptor of the respiratory chain producing large quantities of inorganic sulfide. Both pathways start from the activation of sulfate by reaction with ATP to form adenylyl sulfate (APS). In the assimilatory pathway APS is converted to 3'-phosphoadenylyl sulfate (PAPS) and then reduced to sulfite, and sulfite is further reduced to sulfide by the assimilatory sulfite reductase. In the dissimilatory pathway APS is directly reduced to sulfite, and sulfite is further reduced to sulfide by the dissimilatory sulfite reductase. The capacity for oxidation of sulfur is quite widespread among bacteria and archaea, comprising phototrophs and chemolithoautotrophs. The SOX (sulfur-oxidation) system is a well-known sulfur oxidation pathway and is found in both photosynthetic and non-photosynthetic sulfur-oxidizing bacteria. Green sulfur bacteria and purple sulfur bacteria carry out anoxygenic photosynthesis with reduced sulfur compounds such as sulfide and elemental sulfur, as well as thiosulfate (in some species with the SOX system), as the electron donor for photoautotrophic growth. In some chemolithoautotrophic sulfur oxidizers (such as Thiobacillus denitrificans), it has been suggested that dissimilatory sulfur reduction enzymes operate in the reverse direction, forming a sulfur oxidation pathway from sulfite to APS and then to sulfate.

Reactions
- Sulfate <=> Adenylyl sulfate. ATP + Sulfate <=> Diphosphate + Adenylyl sulfate (R00529, EC 2.7.7.4). Catalysed by sulfate adenylyltransferase subunit 2: cysD (ACOKFD_17485).
